Carbohydrate-active enzymes of one genome, by CAZy family (locus or protein name [GenBank protein]).
Glycoside Hydrolases (GH) in 38 proteins; GlycosylTransferases (GT) in 71 proteins; Carbohydrate Esterases (CE) in 5 proteins; Auxiliary Activitys (AA) in 5 proteins; Carbohydrate-Binding Modules (CBM) in 13 proteins

GH2 (1): DR61_536 [AIS47895.1]
GH3 (3): DR61_2524 [AIS46485.1]; DR61_4280 [AIS49958.1]; DR61_1527 [AIS48093.1]
GH8 (1): DR61_4199 [AIS49815.1]
GH13 (2): DR61_1455 (TreS) [AIS47626.1]; DR61_1450 (TreY) [AIS45353.1]
GH15 (1): DR61_1016 [AIS46185.1]
GH15+CBM20 (1): DR61_5147 (CgA) [AIS49665.1]
GH18+CBM5+CBM5 (1): DR61_1794 [AIS45562.1]
GH20 (1): DR61_446 (ChB) [AIS45347.1]
GH23 (3): DR61_4141 [AIS49487.1]; DR61_203 [AIS47141.1]; DR61_2725 [AIS47261.1]
GH23+CBM50+CBM50 (1): DR61_1250 [AIS48411.1]
GH24 (1): DR61_1400 [AIS47664.1]
GH32 (1): DR61_5554 [AIS50203.1]
GH36 (1): DR61_4709 (fragment) [AIS49679.1]
GH37 (1): DR61_5682 [AIS50405.1]
GH39 (2): DR61_1586 [AIS48598.1]; DR61_4616 [AIS50895.1]
GH68 (1): DR61_5555 (LsdA) [AIS48989.1]
GH73 (1): DR61_219 (FlgJ) [AIS48211.1]
GH77 (1): DR61_1451 (MalQ) [AIS46093.1]
GH79 (1): DR61_1460 [AIS46121.1]
GH87 (1): DR61_1125 [AIS45598.1]
GH92 (1): DR61_5162 [AIS49427.1]
GH102 (1): DR61_3156 [AIS47993.1]
GH103 (1): DR61_2612 (MltB) [AIS46699.1]
GH176 (1): DR61_5647 [AIS51148.1]
GHnc (3): DR61_3583 [AIS48633.1]; DR61_3425 (RlpA) [AIS45930.1]; DR61_2117 [AIS46010.1]
GHnc+GH13 (1): DR61_1456 [AIS47068.1]
GT1 (2): DR61_3963 [AIS49878.1]; DR61_5549 [AIS50807.1]
GT2 (18): DR61_4891 [AIS50779.1]; DR61_2080 (ArnC) [AIS48009.1]; DR61_2314 [AIS47179.1]; DR61_2773 [AIS46993.1]; DR61_4798 [AIS49431.1]; DR61_5748 [AIS51206.1]; DR61_4194 (BcsA) [AIS49848.1]; DR61_4463 [AIS49927.1]; DR61_5551 [AIS50217.1]; DR61_4886 [AIS48921.1]; DR61_2774 [AIS46917.1]; DR61_2771 [AIS47665.1]; DR61_4814 [AIS51087.1]; DR61_5442 [AIS49859.1]; DR61_1034 [AIS48087.1]; DR61_5438 [AIS49843.1]; DR61_2764 [AIS46080.1]; DR61_4659 [AIS50130.1]
GT2+GT2 (1): DR61_2772 [AIS48175.1]
GT4 (17): DR61_2765 [AIS46670.1]; DR61_1032 [AIS48472.1]; DR61_2505 [AIS48393.1]; DR61_3461 [AIS48194.1]; DR61_4459 [AIS50952.1]; DR61_1029 [AIS48139.1]; DR61_532 [AIS48622.1]; DR61_545 [AIS48137.1]; DR61_529 [AIS48473.1]; DR61_2870 [AIS46888.1]; DR61_4889 [AIS49662.1]; DR61_2108 [AIS46859.1]; DR61_4460 [AIS49825.1]; DR61_1082 [AIS48196.1]; DR61_4882 [AIS49436.1]; DR61_2901 [AIS48522.1]; DR61_2906 (fragment) [AIS47267.1]
GT4+GT4 (1): DR61_4310 [AIS51084.1]
GT9 (7): DR61_692 (RfaF) [AIS47986.1]; DR61_1030 [AIS45876.1]; DR61_2685 (RfaC) [AIS48012.1]; DR61_4893 [AIS49497.1]; DR61_2761 (RfaC) [AIS47752.1]; DR61_1033 (fragment) [AIS46518.1]; DR61_4890 [AIS49519.1]
GT19 (1): DR61_2238 (LpxB) [AIS48675.1]
GT20 (2): DR61_2507 (OtsA) [AIS46939.1]; DR61_931 (OtsA) [AIS48525.1]
GT21 (2): DR61_2496 [AIS48421.1]; DR61_234 [AIS46083.1]
GT28 (1): DR61_3130 (MurG) [AIS47709.1]
GT30 (1): DR61_2759 [AIS45755.1]
GT41 (1): DR61_3471 [AIS48214.1]
GT51 (6): DR61_5245 [AIS50981.1]; DR61_3077 (MtgA) [AIS48481.1]; DR61_4945 [AIS50255.1]; DR61_2184 [AIS48752.1]; DR61_3318 [AIS47719.1]; DR61_5838 [AIS50538.1]
GT60 (1): DR61_5107 [AIS49711.1]
GT83 (1): DR61_2077 [AIS46049.1]
GT104 (1): DR61_2521 [AIS48483.1]
GT107+GT107 (1): DR61_2907 (fragment) [AIS46612.1]
GT112 (1): DR61_4108 (TibC) [AIS51079.1]
GT119 (2): DR61_3131 (FtsW) [AIS47836.1]; DR61_121 (MrdB) [AIS47958.1]
GT121 (1): DR61_1031 [AIS47786.1]
GTnc (3): DR61_2871 [AIS48707.1]; DR61_5440 [AIS50220.1]; DR61_4462 [AIS50697.1]
CE4 (1): DR61_2199 [AIS47076.1]
CE9 (1): DR61_442 (NagA) [AIS45276.1]
CE11 (2): DR61_3123 (LpxC) [AIS47359.1]; DR61_2886 [AIS48242.1]
AA5+CE3 (1): DR61_1851 [AIS45985.1]
AA10 (2): DR61_3489 [AIS46906.1]; DR61_5505 [AIS51071.1]
CBM13+AA5 (1): DR61_1473 [AIS48756.1]
CBM13+CBM13+AA5 (1): DR61_4272 [AIS49298.1]
CBM48+GH13 (3): DR61_1452 (TreZ) [AIS46823.1]; DR61_1454 (GlgB) [AIS45272.1]; DR61_1453 (GlgX) [AIS46466.1]
CBM50 (5): DR61_2048 [AIS45820.1]; DR61_1418 [AIS46295.1]; DR61_2103 [AIS45331.1]; DR61_4377 [AIS50165.1]; DR61_5971 [AIS49218.1]

Name of this entry: Burkholderia pseudomallei BGK.